A KEGG organism pathway
Organism: Colletotrichum higginsianum (Eukaryotes > Fungi > Ascomycetes > Sordariomycetes)
Genes are placed on KEGG's reference pathway by orthology. The organism may not use every step.

[Reaction sequence 1]
(1) Phosphoenolpyruvate + D-Erythrose 4-phosphate => 2-Dehydro-3-deoxy-D-arabino-heptonate 7-phosphate. Phosphoenolpyruvate + D-Erythrose 4-phosphate + H2O <=> 2-Dehydro-3-deoxy-D-arabino-heptonate 7-phosphate + Orthophosphate (R01826, EC 2.5.1.54). Catalysed by 3-deoxy-7-phosphoheptulonate synthase: CH63R_00801, CH63R_06748.
(2) 2-Dehydro-3-deoxy-D-arabino-heptonate 7-phosphate => 3-Dehydroquinate. 2-Dehydro-3-deoxy-D-arabino-heptonate 7-phosphate <=> 3-Dehydroquinate + Orthophosphate (R03083, EC 4.2.3.4). Catalysed by 3-dehydroquinate synthase: CH63R_04767; pentafunctional AROM polypeptide: CH63R_12832.
(3) 3-Dehydroquinate <=> 3-Dehydroshikimate. 3-Dehydroquinate <=> 3-Dehydroshikimate + H2O (R03084, EC 4.2.1.10). Catalysed by 3-dehydroquinate dehydratase I: CH63R_09079; 3-dehydroquinate dehydratase II: CH63R_07107; pentafunctional AROM polypeptide: CH63R_12832.
(4) 3-Dehydroshikimate <=> Shikimate. Shikimate + NADP+ <=> 3-Dehydroshikimate + NADPH + H+ (R02413, EC 1.1.1.25). Catalysed by pentafunctional AROM polypeptide: CH63R_12832.
(5) Shikimate => Shikimate 3-phosphate. ATP + Shikimate <=> ADP + Shikimate 3-phosphate (R02412, EC 2.7.1.71). Catalysed by pentafunctional AROM polypeptide: CH63R_12832.
(6) Shikimate 3-phosphate <=> 5-O-(1-Carboxyvinyl)-3-phosphoshikimate. Phosphoenolpyruvate + Shikimate 3-phosphate <=> Orthophosphate + 5-O-(1-Carboxyvinyl)-3-phosphoshikimate (R03460, EC 2.5.1.19). Catalysed by pentafunctional AROM polypeptide: CH63R_12832.
(7) 5-O-(1-Carboxyvinyl)-3-phosphoshikimate => Chorismate. 5-O-(1-Carboxyvinyl)-3-phosphoshikimate <=> Chorismate + Orthophosphate (R01714, EC 4.2.3.5). Catalysed by chorismate synthase: CH63R_10838.

[Reaction sequence 2]
(1) Chorismate => Anthranilate. Chorismate + Ammonia <=> Anthranilate + Pyruvate + H2O (R00985, EC 4.1.3.27). Catalysed by anthranilate synthase component I: CH63R_10249; anthranilate synthase / indole-3-glycerol phosphate synthase / phosphoribosylanthranilate isomerase: CH63R_02364. Alternatively: Chorismate + L-Glutamine <=> Anthranilate + Pyruvate + L-Glutamate (R00986, EC 4.1.3.27). Catalysed by anthranilate synthase component I: CH63R_10249; anthranilate synthase / indole-3-glycerol phosphate synthase / phosphoribosylanthranilate isomerase: CH63R_02364.
(2) Anthranilate <=> N-(5-Phospho-D-ribosyl)anthranilate. N-(5-Phospho-D-ribosyl)anthranilate + Diphosphate <=> Anthranilate + 5-Phospho-alpha-D-ribose 1-diphosphate (R01073, EC 2.4.2.18). Catalysed by anthranilate phosphoribosyltransferase: CH63R_00060.
(3) N-(5-Phospho-D-ribosyl)anthranilate <=> 1-(2-Carboxyphenylamino)-1-deoxy-D-ribulose 5-phosphate (R03509, EC 5.3.1.24). Catalysed by anthranilate synthase / indole-3-glycerol phosphate synthase / phosphoribosylanthranilate isomerase: CH63R_02364.
(4) 1-(2-Carboxyphenylamino)-1-deoxy-D-ribulose 5-phosphate <=> Indoleglycerol phosphate. 1-(2-Carboxyphenylamino)-1-deoxy-D-ribulose 5-phosphate <=> Indoleglycerol phosphate + CO2 + H2O (R03508, EC 4.1.1.48). Catalysed by anthranilate synthase / indole-3-glycerol phosphate synthase / phosphoribosylanthranilate isomerase: CH63R_02364.
(5) Indoleglycerol phosphate <=> L-Tryptophan. L-Serine + Indoleglycerol phosphate <=> L-Tryptophan + D-Glyceraldehyde 3-phosphate + H2O (R02722, EC 4.2.1.20). Catalysed by tryptophan synthase: CH63R_07905.

[Reaction sequence 3]
(1) Chorismate <=> Prephenate (R01715, EC 5.4.99.5). Catalysed by chorismate mutase: CH63R_07882.
(2) Prephenate => Phenylpyruvate. Prephenate <=> Phenylpyruvate + H2O + CO2 (R01373, EC 4.2.1.51). Catalysed by prephenate dehydratase: CH63R_02307.
(3) Phenylpyruvate <=> L-Phenylalanine. L-Phenylalanine + 2-Oxoglutarate <=> Phenylpyruvate + L-Glutamate (R00694, EC 2.6.1.1, 2.6.1.5, 2.6.1.57, 2.6.1.9). Catalysed by histidinol-phosphate aminotransferase: CH63R_07816; aromatic amino acid aminotransferase I / 2-aminoadipate transaminase: CH63R_00489; aspartate aminotransferase, cytoplasmic: CH63R_01328, CH63R_04917, CH63R_05001; aspartate aminotransferase, mitochondrial: CH63R_07908.

[Reaction sequence 4]
(1) Chorismate <=> Prephenate. Reaction R01715 (CH63R_07882), as in step 1 of reaction sequence 3.
(2) Prephenate <=> 3-(4-Hydroxyphenyl)pyruvate. Prephenate + NADP+ <=> 3-(4-Hydroxyphenyl)pyruvate + CO2 + NADPH + H+ (R01730, EC 1.3.1.13). Catalysed by prephenate dehydrogenase (NADP+): CH63R_02006.
(3) 3-(4-Hydroxyphenyl)pyruvate <=> L-Tyrosine. L-Tyrosine + 2-Oxoglutarate <=> 3-(4-Hydroxyphenyl)pyruvate + L-Glutamate (R00734, EC 2.6.1.1, 2.6.1.5, 2.6.1.57, 2.6.1.9). Catalysed by histidinol-phosphate aminotransferase: CH63R_07816; aromatic amino acid aminotransferase I / 2-aminoadipate transaminase: CH63R_00489; aspartate aminotransferase, cytoplasmic: CH63R_01328, CH63R_04917, CH63R_05001; aspartate aminotransferase, mitochondrial: CH63R_07908.

[Further reactions]
- L-Arogenate => L-Phenylalanine. L-Arogenate <=> L-Phenylalanine + H2O + CO2 (R00691, EC 4.2.1.51). Catalysed by prephenate dehydratase: CH63R_02307.
- 3-Dehydroshikimate => 3,4-Dihydroxybenzoate. 3-Dehydroshikimate <=> 3,4-Dihydroxybenzoate + H2O (R01627, EC 4.2.1.118). Catalysed by 3-dehydroshikimate dehydratase: CH63R_14196.
- Quinate <=> 3-Dehydroquinate. Quinate + NAD+ <=> 3-Dehydroquinate + NADH + H+ (R01872, EC 1.1.1.24). Catalysed by quinate dehydrogenase: CH63R_14195.

[Compounds on the reference map, across all species]
Phosphoenolpyruvate; L-Tryptophan; L-Phenylalanine; L-Tyrosine; Anthranilate; 5-Phospho-alpha-D-ribose 1-diphosphate; Phenylpyruvate; 3,4-Dihydroxybenzoate; Chorismate; Prephenate; D-Erythrose 4-phosphate; Quinate; D-Fructose 1,6-bisphosphate; L-Aspartate 4-semialdehyde; Indole; Shikimate; 3-Hydroxybenzoate; L-Arogenate; 3-Dehydroquinate; D-Fructose 1-phosphate; 3-(4-Hydroxyphenyl)pyruvate; 5-O-(1-Carboxyvinyl)-3-phosphoshikimate; 1-(2-Carboxyphenylamino)-1-deoxy-D-ribulose 5-phosphate; 3-Dehydroshikimate; Shikimate 3-phosphate; Indoleglycerol phosphate; N-(5-Phospho-D-ribosyl)anthranilate; 2-Dehydro-3-deoxy-D-arabino-heptonate 7-phosphate; 6-Deoxy-5-ketofructose 1-phosphate; 2-Amino-3,7-dideoxy-D-threo-hept-6-ulosonic acid; L-Homophenylalanine; 2-Oxo-4-phenylbutyric acid; 2-Benzylmalic acid; 3-Benzylmalic acid; (4R,5R)-4,5-Dihydroxycyclohexa-1(6),2-diene-1-carboxylate

Name of this pathway: Phenylalanine, tyrosine and tryptophan biosynthesis - Colletotrichum higginsianum
KEGG pathway chig00400
Class: Metabolism > Amino acid metabolism

[Modules complete in this genome]
- Shikimate pathway, phosphoenolpyruvate + erythrose-4P => chorismate (M00022)
- Tryptophan biosynthesis, chorismate => tryptophan (M00023)
- Phenylalanine biosynthesis, chorismate => phenylpyruvate => phenylalanine (M00024)
- Tyrosine biosynthesis, chorismate => HPP => tyrosine (M00025)

[Related pathways]
- Glycolysis / Gluconeogenesis; Pentose phosphate pathway; Ubiquinone and other terpenoid-quinone biosynthesis; Tyrosine metabolism; Phenylalanine metabolism; Tryptophan metabolism; Indole diterpene alkaloid biosynthesis; Carbon fixation by Calvin cycle; Folate biosynthesis
